Target: CTNS
Organism: Homo sapiens
Evidence: text mining, prediction, high-throughput screens or automatic expansion of pathway diagrams; not curated as such by hand
Identifier: O60931
Protein name: Cystinosin

Text-mined or predicted regulation:
SP1 (Transcription factor Sp1) induces transcription of CTNS [ExTRI; PMID 11505338]
Transcription factors without a cited paper, each regulates transcription of CTNS: ATF3, USF1, USF2 [ENCODE-proximal]; CEBPA, CTCF, ESR1, ETS1, FOS, GATA3, HNF4A, MITF [PAZAR, DoRothEA confidence D]; CEBPZ, NFKB1, SREBF1, THAP11 [ReMap, DoRothEA confidence D]

Intercellular roles and location: cell surface, intracellular, receptor, transmembrane